L-tryptophan degradation via kynurenine pathway in Mesobacillus zeae

Class: Amino-acid degradation. Proteins placed by automatic annotation (unreviewed entries).

Sub-pathway: L-kynurenine from L-tryptophan
Step 1 of 2: tryptophan 2,3-dioxygenase (EC 1.13.11.11). Genes: kynA (D1970_06145, A0A398BBS7)
  L-tryptophan + O2 = N-formyl-L-kynurenine [RHEA:24536]
Step 2 of 2: arylformamidase (EC 3.5.1.9). Genes: kynB (D1970_06140, A0A398B9P4)
  N-formyl-L-kynurenine + H2O = L-kynurenine + formate + H(+) [RHEA:13009]
